UDP-alpha-D-glucuronate biosynthesis in Schaalia georgiae F0490

Class: Nucleotide-sugar biosynthesis. Proteins placed by automatic annotation (unreviewed entries).

Sub-pathway: UDP-alpha-D-glucuronate from UDP-alpha-D-glucose
Step 1 of 1: UDP-glucose 6-dehydrogenase (EC 1.1.1.22). Genes: HMPREF1317_2028 (J0NG73)
  UDP-alpha-D-glucose + 2 NAD(+) + H2O = UDP-alpha-D-glucuronate + 2 NADH + 3 H(+) [RHEA:23596]
